# RNA processing > RNA modification

Organism: Actinidia chinensis
Source: MapMan bin assignment (PLAZA 5.0)

RNA processing > RNA modification > adenosine deamination (3):
Actinidia10034 Actinidia20926 Actinidia29363

RNA processing > RNA modification > histidine-tRNA maturation (2):
- Actinidia05378
- Actinidia39311

RNA processing > RNA modification > tRNA-derived fragment biogenesis (19):
- Actinidia04106
- Actinidia04107
- Actinidia06054
- Actinidia08376
- Actinidia14166
- Actinidia14168
- Actinidia18085
- Actinidia18086
- Actinidia18087
- Actinidia23127
- Actinidia23809
- Actinidia25576
- Actinidia25577
- Actinidia27871
- Actinidia27872
- Actinidia27874
- Actinidia33097
- Actinidia33200
- Actinidia33201

RNA processing > RNA modification > N6-threonylcarbamoylation (17):
Actinidia00788 Actinidia05903 Actinidia07134 Actinidia08660 Actinidia09114 Actinidia12246 Actinidia12952 Actinidia14076 Actinidia17330 Actinidia17333 Actinidia21133 Actinidia21134 Actinidia24914 Actinidia25168 Actinidia35985 Actinidia35987 Actinidia36203

RNA processing > RNA modification > pseudouridylation (16):
- Actinidia37959
- Actinidia23185
- Actinidia29774
- Actinidia02537
- Actinidia27973
- Actinidia00176
- Actinidia06294
- Actinidia37960
- Actinidia03042
- Actinidia01513
- Actinidia36125
- Actinidia18330
- Actinidia17755
- Actinidia02474
- Actinidia34484
- Actinidia17018

RNA processing > RNA modification > dihydrouridylation (5):
Actinidia16468, Actinidia00120, Actinidia36388, Actinidia20651, Actinidia20662

RNA processing > RNA modification > thiolation (9):
- Actinidia31456
- Actinidia05071
- Actinidia32274
- Actinidia39225
- Actinidia14067
- Actinidia09582
- Actinidia12766
- Actinidia09329
- Actinidia02889

RNA processing > RNA modification > methylthiolation (1):
Actinidia01555

RNA processing > RNA modification > tRNA methylation (29):
- Actinidia01106
- Actinidia06086
- Actinidia07131
- Actinidia07132
- Actinidia10324
- Actinidia11906
- Actinidia15416
- Actinidia16981
- Actinidia17483
- Actinidia17602
- Actinidia19997
- Actinidia21127
- Actinidia21354
- Actinidia21358
- Actinidia21733
- Actinidia22411
- Actinidia24096
- Actinidia24908
- Actinidia25711
- Actinidia25908
- Actinidia26040
- Actinidia26267
- Actinidia28419
- Actinidia30773
- Actinidia31491
- Actinidia32694
- Actinidia35288
- Actinidia38161
- Actinidia39254

RNA processing > RNA modification > mRNA methylation (26):
- Actinidia00911
- Actinidia01606
- Actinidia02547
- Actinidia03883
- Actinidia04166
- Actinidia07557
- Actinidia11847
- Actinidia13789
- Actinidia16233
- Actinidia17306
- Actinidia18493
- Actinidia19346
- Actinidia21091
- Actinidia22199
- Actinidia22445
- Actinidia24314
- Actinidia24872
- Actinidia26148
- Actinidia26170
- Actinidia28702
- Actinidia29139
- Actinidia30999
- Actinidia37351
- Actinidia37752
- Actinidia38536
- Actinidia39345

RNA processing > RNA modification > acetylation (4):
Actinidia04640, Actinidia16353, Actinidia06932, Actinidia12215

Identifier: 16.5
Parent bin: RNA processing
Child terms with annotated genes: RNA processing > RNA modification > adenosine deamination (3); RNA processing > RNA modification > histidine-tRNA maturation (2); RNA processing > RNA modification > tRNA-derived fragment biogenesis (19); RNA processing > RNA modification > N6-threonylcarbamoylation (17); RNA processing > RNA modification > pseudouridylation (16); RNA processing > RNA modification > dihydrouridylation (5); RNA processing > RNA modification > thiolation (9); RNA processing > RNA modification > methylthiolation (1); RNA processing > RNA modification > tRNA methylation (29); RNA processing > RNA modification > mRNA methylation (26); RNA processing > RNA modification > acetylation (4)
